Pathway: Cyanoamino acid metabolism - Bipolaris zeicola
KEGG pathway bze00460
Organism: Bipolaris zeicola (Eukaryotes > Fungi > Ascomycetes > Dothideomycetes)
Derived from the reference map by orthology, which does not show that the pathway is active here.
Class: Metabolism > Metabolism of other amino acids

## Reactions
  Hydrogen cyanide => Formamide. Formamide <=> Hydrogen cyanide + H2O (R01408, EC 4.2.1.66). Catalysed by cyanide hydratase: COCCADRAFT_7345.
  Formamide => Ammonia. Formamide + H2O <=> Formate + Ammonia (R00524, EC 3.5.1.49). Catalysed by formamidase: COCCADRAFT_103324.
  alpha-Aminopropiononitrile => Alanine. alpha-Aminopropiononitrile + 2 H2O <=> Alanine + Ammonia (R03542, EC 3.5.5.1). Catalysed by nitrilase: COCCADRAFT_106140, COCCADRAFT_34903, COCCADRAFT_7709, COCCADRAFT_83227.
  gamma-Amino-gamma-cyanobutanoate => Glutamate. gamma-Amino-gamma-cyanobutanoate + 2 H2O <=> Glutamate + Ammonia (R01887, EC 3.5.5.1). Catalysed by nitrilase: COCCADRAFT_106140, COCCADRAFT_34903, COCCADRAFT_7709, COCCADRAFT_83227.
  L-Asparagine => L-Aspartate. L-Asparagine + H2O <=> L-Aspartate + Ammonia (R00485, EC 3.5.1.1). Catalysed by L-asparaginase: COCCADRAFT_107607, COCCADRAFT_108450, COCCADRAFT_25500.
  3-Cyano-L-alanine => gamma-Glutamyl-beta-cyanoalanine. 3-Cyano-L-alanine + L-Glutamate <=> gamma-Glutamyl-beta-cyanoalanine + H2O (R03970, EC 2.3.2.2). Catalysed by gamma-glutamyltranspeptidase / glutathione hydrolase: COCCADRAFT_2141, COCCADRAFT_2225.
  3-Aminopropiononitrile => gamma-Glutamyl-beta-aminopropiononitrile. 3-Aminopropiononitrile + L-Glutamate <=> gamma-Glutamyl-beta-aminopropiononitrile + H2O (R03971, EC 2.3.2.2). Catalysed by gamma-glutamyltranspeptidase / glutathione hydrolase: COCCADRAFT_2141, COCCADRAFT_2225.
  Dhurrin => (S)-4-Hydroxymandelonitrile. Dhurrin + H2O <=> (S)-4-Hydroxymandelonitrile + beta-D-Glucose (R10035, EC 3.2.1.21). Catalysed by beta-glucosidase: COCCADRAFT_93112; beta-glucosidase: COCCADRAFT_102988, COCCADRAFT_103516, COCCADRAFT_111643, COCCADRAFT_2159, COCCADRAFT_2315, COCCADRAFT_24216, COCCADRAFT_31202, COCCADRAFT_34214, COCCADRAFT_40588, COCCADRAFT_4748, COCCADRAFT_81612, COCCADRAFT_86299, COCCADRAFT_90079.
  Glycine <=> L-Serine. 5,10-Methylenetetrahydrofolate + Glycine + H2O <=> Tetrahydrofolate + L-Serine (R00945, EC 2.1.2.1). Catalysed by glycine hydroxymethyltransferase: COCCADRAFT_41376, COCCADRAFT_99655.
  Prunasin => Mandelonitrile. Prunasin + H2O <=> Mandelonitrile + D-Glucose (R02558, EC 3.2.1.21). Catalysed by beta-glucosidase: COCCADRAFT_93112; beta-glucosidase: COCCADRAFT_102988, COCCADRAFT_103516, COCCADRAFT_111643, COCCADRAFT_2159, COCCADRAFT_2315, COCCADRAFT_24216, COCCADRAFT_31202, COCCADRAFT_34214, COCCADRAFT_40588, COCCADRAFT_4748, COCCADRAFT_81612, COCCADRAFT_86299, COCCADRAFT_90079.
  Amygdalin => Prunasin. Prunasin + D-Glucose <=> Amygdalin + H2O (R02985, EC 3.2.1.21). Catalysed by beta-glucosidase: COCCADRAFT_93112; beta-glucosidase: COCCADRAFT_102988, COCCADRAFT_103516, COCCADRAFT_111643, COCCADRAFT_2159, COCCADRAFT_2315, COCCADRAFT_24216, COCCADRAFT_31202, COCCADRAFT_34214, COCCADRAFT_40588, COCCADRAFT_4748, COCCADRAFT_81612, COCCADRAFT_86299, COCCADRAFT_90079.
  Lotaustralin => (2R)-2-Hydroxy-2-methylbutanenitrile. Lotaustralin + H2O <=> (2R)-2-Hydroxy-2-methylbutanenitrile + beta-D-Glucose (R10039, EC 3.2.1.21). Catalysed by beta-glucosidase: COCCADRAFT_93112; beta-glucosidase: COCCADRAFT_102988, COCCADRAFT_103516, COCCADRAFT_111643, COCCADRAFT_2159, COCCADRAFT_2315, COCCADRAFT_24216, COCCADRAFT_31202, COCCADRAFT_34214, COCCADRAFT_40588, COCCADRAFT_4748, COCCADRAFT_81612, COCCADRAFT_86299, COCCADRAFT_90079.
  Linamarin => Acetone cyanohydrin. Linamarin + H2O <=> Acetone cyanohydrin + beta-D-Glucose (R10040, EC 3.2.1.21). Catalysed by beta-glucosidase: COCCADRAFT_93112; beta-glucosidase: COCCADRAFT_102988, COCCADRAFT_103516, COCCADRAFT_111643, COCCADRAFT_2159, COCCADRAFT_2315, COCCADRAFT_24216, COCCADRAFT_31202, COCCADRAFT_34214, COCCADRAFT_40588, COCCADRAFT_4748, COCCADRAFT_81612, COCCADRAFT_86299, COCCADRAFT_90079.
